A KEGG organism pathway
Organism: Rhodovastum atsumiense (Prokaryotes > Bacteria > Alphaproteobacteria > Rhodovastum)
Genes are placed on KEGG's reference pathway by orthology. The organism may not use every step.

## Reactions
- L-Methionine => S-Adenosyl-L-methionine. Orthophosphate + Diphosphate + S-Adenosyl-L-methionine <=> ATP + L-Methionine + H2O (R00177, EC 2.5.1.6). Catalysed by S-adenosylmethionine synthetase: metK (RHOA_2781).
- 3-Dehydroshikimate => 3,5-Dehydroshikimate. 3-Dehydroshikimate + NADP+ <=> 3,5-Dehydroshikimate + NADPH + H+ (R12885, EC 1.1.1.25). Catalysed by shikimate dehydrogenase: aroE (RHOA_1145).

This pathway is Biosynthesis of various plant secondary metabolites - Rhodovastum atsumiense.
KEGG pathway rap00999
Class: Metabolism > Biosynthesis of other secondary metabolites
